Protein lipoylation via exogenous pathway in Coniella lustricola

Class: Protein modification. Proteins placed by automatic annotation (unreviewed entries).

Other members. Genes: BD289DRAFT_421011 (A0A2T3ALS5)
